Minicystis-rosea (paromita98/RECONSTRUCTION-OF-GENOME-SCALE-METABOLIC-MODEL): succinate to cytochrome bo oxidase electron transfer
Organism: Minicystis rosea
6 reactions and 2 genes.

1. fumarate reductase, EC 1.3.5.1
   Fumarate + Menaquinol 8 => Succinate + Menaquinone 8  (cytosol)
   Genes: NZ_CP016211_1_10595290_10594667 or NZ_CP016211_1_7375714_7374044

2. fumarate reductase complex (i.e. FRD, involved in anaerobic respiration, repressed in aerobic respiration), EC 1.3.5.1
   Succinate + Ubiquinone-8 => Fumarate + Ubiquinol-8  (cytosol)
   Genes: NZ_CP016211_1_10595290_10594667 or NZ_CP016211_1_7375714_7374044

3. fumarate reductase, EC 1.3.5.1
   Fumarate + 2-Demethylmenaquinol 8 => Succinate + 2-Demethylmenaquinone 8  (cytosol)
   Genes: NZ_CP016211_1_10595290_10594667 or NZ_CP016211_1_7375714_7374044

4. Succinic dehydrogenase, EC 1.3.5.1
   Succinate + Ubiquinone-6 => Fumarate + Ubiquinol-6  (cytosol)
   Genes: NZ_CP016211_1_10595290_10594667 or NZ_CP016211_1_7375714_7374044

5. succinate dehydrogenase (menaquinol 7:0 proton), EC 1.3.5.1
   Fumarate [cytosol] + mql7 [extracellular space] <=> Succinate [cytosol] + Menaquinone 7 [extracellular space]
   Genes: NZ_CP016211_1_10595290_10594667 or NZ_CP016211_1_7375714_7374044

6. succinate dehydrogenase (methylmenaquinol 7: 0proton), EC 1.3.5.1
   Fumarate [cytosol] + methymenaquinol 7 [extracellular space] => Succinate [cytosol] + methylmenaquinone 7 [extracellular space]
   Genes: NZ_CP016211_1_10595290_10594667 or NZ_CP016211_1_7375714_7374044